Fc gamma R-mediated phagocytosis - Rhinolophus hipposideros (lesser horseshoe bat)
KEGG pathway rhii04666
Organism: Rhinolophus hipposideros (lesser horseshoe bat) (Eukaryotes > Animals > Mammals > Chiroptera)
Genes are placed on KEGG's reference pathway by orthology. The organism may not use every step.
Only part of this genome's gene assignments is listed here.
Class: Organismal Systems > Immune system

[Interactions and regulation (reference wiring, genes placed by orthology)]
  Key: -> activation, -| inhibition, => induced expression, =| repressed expression, --- binding, -+- dissociation, ..> indirect effect, -/- lost interaction, ... state change.
  PTPRC -> LYN (dephosphorylation)
  LYN -> FCGR1A; LOC308487471; GAB2 (phosphorylation)
  GAB2 --- PIK3CA group (PIK3CA, PIK3CD, PIK3CB, PIK3R1, PIK3R2, LOC308500685)
  PIK3CA group -> PLCG1/PLCG2 (binding/association)
  PIK3CA group -> Phosphatidylinositol-3,4,5-trisphosphate
  Phosphatidylinositol-3,4,5-trisphosphate --- PLCG1/PLCG2
  Phosphatidylinositol-3,4,5-trisphosphate -> PLD2/PLD1; AKT2/AKT3/AKT1
  AKT2/AKT3/AKT1 -> RPS6KB1/RPS6KB2
  PLCG1/PLCG2 -> D-myo-Inositol 1,4,5-trisphosphate; Diacylglycerol
  Diacylglycerol -> PRKCD/PRKCE
  PRKCD/PRKCE -> RAF1; PLA2G6
  PLA2G6 -> Arachidonate
  PLD2/PLD1 -> SPHK1/SPHK2
  PLD2/PLD1 -> Phosphatidate
  Phosphatidate -> PIP5K1A/PIP5K1B/PIP5K1C; PLPP1/PLPP3/PLPP2
  PLPP1/PLPP3/PLPP2 -> Diacylglycerol
  PIP5K1A/PIP5K1B/PIP5K1C -> 1-Phosphatidyl-D-myo-inositol 4,5-bisphosphate
  1-Phosphatidyl-D-myo-inositol 4,5-bisphosphate -> WAS
  WAS -> ACTR3B group (ACTR3B, ACTR3, ARPC5, ARPC5L, ARPC4, ARPC3, ARPC1A, ARPC1B, ARPC2, LOC308494411)
  SPHK1/SPHK2 -> Sphingosine 1-phosphate
  LOC308487471 --- SYK
  LOC308487471 --- CRK/CRKL/LOC308505122 (indirect effect)
  SYK -> PIK3CA group; PLCG1/PLCG2 (phosphorylation)
  SYK -> PLD2/PLD1; ARF6 (indirect effect)
  ARF6 -> PLD2/PLD1; PIP5K1A/PIP5K1B/PIP5K1C
  FCGR1A --- SYK
  FCGR1A --- CRK/CRKL/LOC308505122 (indirect effect)
  MAPK1/MAPK3 -> PLA2G4A group (PLA2G4A, PLA2G4F, PLA2G4E, PLA2G4D)
  PLA2G4A group -> Arachidonate
  Calcium cation -> PRKCA/PRKCB/PRKCG
  PRKCA/PRKCB/PRKCG -> PLA2G6
  CDC42/LOC308490717 -> the complex of WAS + VASP
  RAC2 -> PIP5K1A/PIP5K1B/PIP5K1C
  RAC2 -> WASF3; ARF6 (indirect effect)
  WASF3 -> ACTR3B group
  ASAP3/ASAP2/ASAP1 -> ARF6
  LIMK2 -| CFL2 group (CFL2, CFL1, LOC308494799, LOC308508284) (phosphorylation)

[Genes]
  PIP5K1A (308487926): 1-phosphatidylinositol-4-phosphate 5-kinase [K00889; EC 2.7.1.68]
  PIP5K1B (308504965): 1-phosphatidylinositol-4-phosphate 5-kinase [K00889; EC 2.7.1.68]
  PIP5K1C (308509634): 1-phosphatidylinositol-4-phosphate 5-kinase [K00889; EC 2.7.1.68]
  PIK3CA (308489018): phosphatidylinositol-4,5-bisphosphate 3-kinase catalytic subunit alpha/beta/delta [K00922; EC 2.7.1.153]
  PIK3CD (308501275): phosphatidylinositol-4,5-bisphosphate 3-kinase catalytic subunit alpha/beta/delta [K00922; EC 2.7.1.153]
  PIK3CB (308507213): phosphatidylinositol-4,5-bisphosphate 3-kinase catalytic subunit alpha/beta/delta [K00922; EC 2.7.1.153]
  PLPP1 (308499872): phospholipid phosphatase [K01080; EC 3.1.3.4, 3.1.3.113, 3.1.3.114, 3.1.3.115]
  PLPP3 (308501431): phospholipid phosphatase [K01080; EC 3.1.3.4, 3.1.3.113, 3.1.3.114, 3.1.3.115]
  PLPP2 (308509541): phospholipid phosphatase [K01080; EC 3.1.3.4, 3.1.3.113, 3.1.3.114, 3.1.3.115]
  PLD2 (308488179): phospholipase D1/2 [K01115; EC 3.1.4.4]
  PLD1 (308507597): phospholipase D1/2 [K01115; EC 3.1.4.4]
  PLCG1 (308490903): phosphatidylinositol phospholipase C, gamma-1 [K01116; EC 3.1.4.11]
  PIK3R1 (308499960): phosphoinositide-3-kinase regulatory subunit alpha/beta/delta [K02649]
  LOC308500685 (308500685): phosphoinositide-3-kinase regulatory subunit alpha/beta/delta [K02649]
  PIK3R2 (308509166): phosphoinositide-3-kinase regulatory subunit alpha/beta/delta [K02649]
  PRKCA (308488212): classical protein kinase C alpha type [K02677; EC 2.7.11.13]
  RAF1 (308507257): RAF proto-oncogene serine/threonine-protein kinase [K04366; EC 2.7.11.1]
  MAPK1 (308492400): mitogen-activated protein kinase 1/3 [K04371; EC 2.7.11.24]
  MAPK3 (308493891): mitogen-activated protein kinase 1/3 [K04371; EC 2.7.11.24]
  LOC308490717 (308490717): cell division control protein 42 [K04393]
  CDC42 (308501025): cell division control protein 42 [K04393]
  CRK (308488887): C-crk adapter molecule crk [K04438]
  CRKL (308492129): C-crk adapter molecule crk [K04438]
  LOC308505122 (308505122): C-crk adapter molecule crk [K04438]
  AKT2 (308490466): RAC serine/threonine-protein kinase [K04456; EC 2.7.11.1]
  AKT3 (308493304): RAC serine/threonine-protein kinase [K04456; EC 2.7.11.1]
  AKT1 (308497689): RAC serine/threonine-protein kinase [K04456; EC 2.7.11.1]
  RPS6KB1 (308488818): ribosomal protein S6 kinase beta [K04688; EC 2.7.11.1]
  RPS6KB2 (308504370): ribosomal protein S6 kinase beta [K04688; EC 2.7.11.1]
  SPHK1 (308489190): sphingosine kinase [K04718; EC 2.7.1.91]
  SPHK2 (308490053): sphingosine kinase [K04718; EC 2.7.1.91]
  LIMK2 (308492579): LIM domain kinase 2 [K05744; EC 2.7.11.1]
  WAS (308494901): Wiskott-Aldrich syndrome protein [K05747]
  ARPC5 (308487947): actin related protein 2/3 complex, subunit 5 [K05754]
  LOC308494411 (308494411): actin related protein 2/3 complex, subunit 5 [K05754]
  ARPC5L (308504955): actin related protein 2/3 complex, subunit 5 [K05754]
  ARPC4 (308507558): actin related protein 2/3 complex, subunit 4 [K05755]
  ARPC3 (308492174): actin related protein 2/3 complex, subunit 3 [K05756]
  ARPC1A (308499805): actin related protein 2/3 complex, subunit 1A/1B [K05757]
  ARPC1B (308500007): actin related protein 2/3 complex, subunit 1A/1B [K05757]
  ARPC2 (308499085): actin related protein 2/3 complex, subunit 2 [K05758]
  LOC308494799 (308494799): cofilin [K05765]
  CFL2 (308498336): cofilin [K05765]
  CFL1 (308503040): cofilin [K05765]
  LOC308508284 (308508284): cofilin [K05765]
  LYN (308506919): tyrosine-protein kinase Lyn [K05854; EC 2.7.10.2]
  SYK (308504916): spleen tyrosine kinase [K05855; EC 2.7.10.2]
  PLCG2 (308489768): phosphatidylinositol phospholipase C, gamma-2 [K05859; EC 3.1.4.11]
  PRKCD (308507757): novel protein kinase C delta type [K06068; EC 2.7.11.13]
  WASF3 (308496786): WAS protein family, member 3 [K06083]
  VASP (308489726): vasodilator-stimulated phosphoprotein [K06274]
  LOC308487471 (308487471): low affinity immunoglobulin gamma Fc receptor III [K06463]
  PTPRC (308493344): receptor-type tyrosine-protein phosphatase C [K06478; EC 3.1.3.48]
  FCGR1A (308487440): high affinity immunoglobulin gamma Fc receptor I [K06498]
  RAC2 (308502058): Ras-related C3 botulinum toxin substrate 2 [K07860]
  ARF6 (308497789): ADP-ribosylation factor 6 [K07941]
  GAB2 (308504068): GRB2-associated-binding protein 2 [K08091]
  ASAP3 (308500871): Arf-GAP with SH3 domain, ANK repeat and PH domain-containing protein [K12488]
  ASAP2 (308506098): Arf-GAP with SH3 domain, ANK repeat and PH domain-containing protein [K12488]
  ASAP1 (308506995): Arf-GAP with SH3 domain, ANK repeat and PH domain-containing protein [K12488]
  INPPL1 (308504455): phosphatidylinositol-3,4,5-trisphosphate 5-phosphatase 2 [K15909; EC 3.1.3.86]
  PLA2G4A (308487767): cytosolic phospholipase A2 [K16342; EC 3.1.1.4]
  PLA2G4F (308497563): cytosolic phospholipase A2 [K16342; EC 3.1.1.4]
  PLA2G4E (308497718): cytosolic phospholipase A2 [K16342; EC 3.1.1.4]
  PLA2G4D (308498174): cytosolic phospholipase A2 [K16342; EC 3.1.1.4]
  PLA2G6 (308501755): calcium-independent phospholipase A2 [K16343; EC 3.1.1.4]
  PRKCE (308505956): novel protein kinase C epsilon type [K18050; EC 2.7.11.13]
  ACTR3B (308492750): actin-related protein 3 [K18584]
  ACTR3 (308498600): actin-related protein 3 [K18584]
  PRKCB (308493456): classical protein kinase C beta type [K19662; EC 2.7.11.13]
  PRKCG (308490169): classical protein kinase C gamma type [K19663; EC 2.7.11.13]
